Protein lipoylation via endogenous pathway in Polaribacter haliotis

Class: Protein modification. Proteins placed by automatic annotation (unreviewed entries).

Sub-pathway: protein N(6)-(lipoyl)lysine from octanoyl-[acyl-carrier-protein]
Step 1 of 2: lipoyl(octanoyl) transferase (EC 2.3.1.181). Genes: lipB (H9I45_08425, A0A7L8ABK8)
  octanoyl-[ACP] + L-lysyl-[protein] = N(6)-octanoyl-L-lysyl-[protein] + holo-[ACP] + H(+) [RHEA:17665]
Step 2 of 2: lipoyl synthase (EC 2.8.1.8). Genes: lipA (H9I45_04430, A0A7L8AI60)
  [[Fe-S] cluster scaffold protein carrying a second [4Fe-4S](2+) cluster] + N(6)-octanoyl-L-lysyl-[protein] + 2 oxidized [2Fe-2S]-[ferredoxin] + 2 S-adenosyl-L-methionine + 4 H(+) = [[Fe-S] cluster scaffold protein] + N(6)-[(R)-dihydrolipoyl]-L-lysyl-[protein] + 4 Fe(3+) + 2 hydrogen sulfide + 2 5'-deoxyadenosine + 2 L-methionine + 2 reduced [2Fe-2S]-[ferredoxin] [RHEA:16585]
